Clusters of the STRING functional association network
Organism: Helianthus annuus
Each line gives the genes, then the name.

A0A251T5P2, A0A251TFN3, A0A251TRQ6, A0A251U6X5, ECA2, A0A251VFB4 -> P-type calcium transporter activity
SAG29, APRR2, A0A251RYY1, ACA2, A0A251S4G6, A0A251S7D0, CAMTA3, A0A251SD23, A0A251SNG9, SWEET3, CIPK7, CIPK7-2, A0A251T2M5, A0A251T3K8, A0A251THR1, A0A251TJ62, A0A251TKD0, ACA9, ACA1, A0A251U3M8, A0A251U8G5, ACA5, ACA8, TBR, A0A251UNG2, CIPK6, SWT13, CIPK2, A0A251V4M5, ACA11 -> Calcium-transporting P-type ATPase, N-terminal autoinhibitory domain, and SWEET sugar transporter
APRR2, A0A251S4G6, CIPK7, CIPK7-2, A0A251T2M5, A0A251TKD0, ACA9, ACA1, ACA5, ACA8, A0A251UNG2, CIPK6, CIPK2, A0A251V4M5, ACA11 -> Calcium-transporting P-type ATPase, N-terminal autoinhibitory domain, and NAF domain
CIPK7, CIPK7-2, A0A251T2M5, ACA9, ACA5, ACA8, CIPK6 -> Calcium-transporting P-type ATPase, N-terminal autoinhibitory domain, and NAF domain
SAG29, A0A251RYY1, ACA2, A0A251S7D0, CAMTA3, SWEET3, A0A251T3K8, A0A251THR1, A0A251TJ62, A0A251U3M8, TBR -> Calcium-transporting P-type ATPase, N-terminal autoinhibitory domain, and SWEET sugar transporter
SAG29, A0A251RYY1, ACA2, CAMTA3, A0A251TJ62 -> Mixed, incl. CG-1 DNA-binding domain, and Calcium-transporting P-type ATPase, N-terminal autoinhibitory domain
A0A251RL54, A0A251RL99, A0A251RPK0, A0A251S3L3, A0A251S3M7, A0A251S4I2, A0A251S4X1, A0A251SBG5, ALIS5, A0A251SVR3, A0A251SZ22, A0A251T0P4, A0A251T2U5, A0A251T5Q1, A0A251T9Q7, A0A251THZ8, A0A251TJG8, A0A251TJR8, A0A251TVY5, A0A251TXE3, A0A251U4D1, ALA3, A0A251U5U0, A0A251UC90, A0A251UE40, A0A251UFA2, A0A251UND5, A0A251UR00, A0A251USS0, A0A251UUH7, A0A251UVA2, A0A251UVB0, A0A251UVG6, A0A251UX35, A0A251V655, A0A251V805, A0A251V8G0, A0A251VA98, A0A251VCM6, A0A251VG76, A0A251VGG7, A0A251VPW6 -> ATPase-coupled intramembrane lipid transporter activity, and CDC50/LEM3 family
A0A251RL54, A0A251RL99, A0A251RPK0, A0A251S4I2, A0A251S4X1, A0A251SBG5, ALIS5, A0A251SVR3, A0A251SZ22, A0A251T0P4, A0A251T2U5, A0A251T5Q1, A0A251T9Q7, A0A251THZ8, A0A251TJG8, A0A251TJR8, A0A251TVY5, A0A251TXE3, A0A251U4D1, ALA3, A0A251U5U0, A0A251UC90, A0A251UFA2, A0A251UND5, A0A251USS0, A0A251UUH7, A0A251UVA2, A0A251UVB0, A0A251UVG6, A0A251UX35, A0A251V655, A0A251V805, A0A251V8G0, A0A251VCM6, A0A251VG76, A0A251VGG7, A0A251VPW6 -> ATPase-coupled intramembrane lipid transporter activity, and CDC50/LEM3 family
A0A251RL99, A0A251RPK0, A0A251S4I2, ALIS5, A0A251SVR3, A0A251SZ22, A0A251T0P4, A0A251T2U5, A0A251T5Q1, A0A251T9Q7, A0A251TXE3, A0A251U4D1, ALA3, A0A251UC90, A0A251USS0, A0A251UUH7, A0A251UVA2, A0A251UVB0, A0A251UVG6, A0A251UX35, A0A251V8G0, A0A251VCM6, A0A251VPW6 -> CDC50/LEM3 family, and ATPase-coupled intramembrane lipid transporter activity
A0A251RL99, A0A251RPK0, A0A251S4I2, ALIS5, A0A251SVR3, A0A251SZ22, A0A251T2U5, A0A251T5Q1, A0A251T9Q7, A0A251TXE3, A0A251U4D1, ALA3, A0A251UC90, A0A251USS0, A0A251UVA2, A0A251UVB0, A0A251V8G0, A0A251VCM6 -> CDC50/LEM3 family, and ATPase-coupled intramembrane lipid transporter activity
A0A251RL99, A0A251RPK0, ALIS5, A0A251SVR3, A0A251SZ22, A0A251T2U5, A0A251T5Q1, A0A251TXE3, ALA3, A0A251UC90, A0A251UVA2, A0A251UVB0 -> CDC50/LEM3 family, and Flippase activity
ALIS5, A0A251SVR3, A0A251T5Q1, ALA3, A0A251UC90, A0A251UVB0 -> Flippase activity, and CDC50/LEM3 family
A0A251RL99, A0A251RPK0, A0A251SZ22, A0A251T2U5, A0A251TXE3, A0A251UVA2 -> CDC50/LEM3 family, and ATPase-coupled intramembrane lipid transporter activity
A0A251RL54, A0A251S4X1, A0A251SBG5, A0A251THZ8, A0A251TJG8, A0A251TJR8, A0A251U5U0, A0A251V655, A0A251V805, A0A251VG76, A0A251VGG7 -> P-type proton-exporting transporter activity, and Proton export across plasma membrane
A0A251S4X1, A0A251SBG5, A0A251TJR8, A0A251U5U0, A0A251V655, A0A251V805 -> Proton export across plasma membrane
A0A251RL54, A0A251THZ8, A0A251TJG8, A0A251VG76, A0A251VGG7 -> P-type proton-exporting transporter activity
A0A251SNJ9, A0A251T813, A0A251TZ99, A0A251USA0, A0A251V9H0 -> rRNA small subunit methyltransferase G, and mRNA export factor GLE1-like
A0A251RT36, A0A251T4R0, A0A251TCT7, A0A251TW79, A0A251U4K6, A0A251UB04, A0A251UQX3, A0A251V5F4, A0A251V8Q8, A0A251VEZ2, A0A251VRS4 -> Mixed, incl. CSC1/OSCA1-like, 7TM region, and TIM-barrel domain, IGPS-like
A0A251RT36, A0A251T4R0, A0A251TW79, A0A251UB04, A0A251V5F4, A0A251V8Q8 -> CSC1/OSCA1-like, 7TM region, and Complex 1 protein (LYR family)
A0A251S371, A0A251S690, ATEHD2, A0A251SXF3, A0A251TAH5, A0A251UNY2, A0A251V464, ATEHD1, A0A251VFN3, A0A251VJM9 -> G protein activity, and ANTH domain
ATEHD2, A0A251TAH5, A0A251UNY2, A0A251V464, ATEHD1 -> Dynamin family, and ANTH domain
A0A251S371, A0A251S690, A0A251SXF3, A0A251VFN3, A0A251VJM9 -> Mixed, incl. G protein activity
A0A251S8J4, A0A251SGJ2, A0A251SMC5, A0A251SN05, A0A251T463, A0A251TI68, A0A251TYC3, A0A251U4G0, A0A251UDA0, A0A251UTU9, A0A251V8P0, A0A251V953 -> Mixed, incl. Zinc finger, CTCHY-type, and CSC1/OSCA1-like, N-terminal transmembrane domain
A0A251SGJ2, A0A251SMC5, A0A251T463, A0A251TYC3, A0A251UDA0, A0A251UTU9 -> CSC1/OSCA1-like, 7TM region, and Methyltransferase domain
A0A251S888, A0A251TED4, A0A251TM63, A0A251VMZ2, A0A251VT32 -> Mixed, incl. Ubiquitin-like modifier Hub1/Ubl5, and Microfibrillar-associated protein 1
A0A251S8J4, A0A251SN05, A0A251U4G0, A0A251V8P0, A0A251V953 -> Zinc finger, CTCHY-type
A0A251RMV3, A0A251S4I4, A0A251SMW0, A0A251SSN6, A0A251SUV6, A0A251T1Z1, A0A251T7S8, A0A251TDQ6, A0A251TFC9, A0A251TJ18, A0A251TLR6, A0A251U155, A0A251U5N2, A0A251U786, A0A251UBS3, A0A251UE41, A0A251UK57, A0A251UL17, A0A251UL70, A0A251URY9, A0A251V5P0, A0A251V9A9, A0A251VFX4, A0A251VHM9, A0A251VMK7, A0A251VRZ1, A0A251VTD6 -> Mixed, incl. Protein-membrane adaptor activity, and PPM-type phosphatase, divalent cation binding
A0A251RMV3, A0A251SSN6, A0A251T1Z1, A0A251T7S8, A0A251TDQ6, A0A251TJ18, A0A251TLR6, A0A251UBS3, A0A251UK57, A0A251UL17, A0A251UL70, A0A251URY9, A0A251V5P0, A0A251VFX4, A0A251VHM9, A0A251VTD6 -> Mixed, incl. Protein-membrane adaptor activity, and Triose-phosphate Transporter family
A0A251RMV3, A0A251SSN6, A0A251TDQ6, A0A251UBS3, A0A251UL17, A0A251UL70, A0A251URY9, A0A251V5P0, A0A251VFX4, A0A251VHM9, A0A251VTD6 -> Mixed, incl. Protein-membrane adaptor activity, and Triose-phosphate Transporter family
A0A251RMV3, A0A251TDQ6, A0A251UL17, A0A251V5P0, A0A251VTD6 -> GET complex, and Triose-phosphate Transporter family
A0A251S4I4, A0A251SMW0, A0A251SUV6, A0A251TFC9, A0A251U155, A0A251U5N2, A0A251U786, A0A251UE41, A0A251V9A9, A0A251VMK7, A0A251VRZ1 -> Mixed, incl. PPM-type phosphatase, divalent cation binding, and Armadillo/beta-catenin-like repeat
A0A251SMW0, A0A251SUV6, A0A251TFC9, A0A251VMK7, A0A251VRZ1 -> Mixed, incl. PPM-type phosphatase, divalent cation binding
A0A251RKU8, MYB1, A0A251SDB1, A0A251SNB0, A0A251SWE4, A0A251TAX8, A0A251TB83, ENODL22, A0A251TBQ6, AREB3, A0A251TMU3, A0A251TW17, A0A251TZF6, SPL7, SPL9-2, A0A251UG86, A0A251UH99, A0A251UQN5, A0A251UW49, A0A251V1H1, A0A251V4D3, A0A251V7G9, BABL -> Extracellular matrix, and Response to copper ion starvation
A0A251RKU8, MYB1, A0A251SWE4, ENODL22, AREB3, A0A251TMU3, A0A251TW17, A0A251TZF6, A0A251UG86, A0A251V1H1, A0A251V4D3, BABL -> Extracellular matrix, and Fatty-acid-binding protein 1
MYB1, A0A251SWE4, AREB3, A0A251TMU3, A0A251TW17, A0A251V1H1, A0A251V4D3 -> Extracellular matrix, and Fatty-acid-binding protein 1
A0A251RM57, A0A251RY15, A0A251SBA3, A0A251T5M2, A0A251UV03 -> Mixed, incl. Brr2, N-terminal helicase PWI domain, and PRP1 splicing factor, N-terminal
A0A251TB83, SPL7, SPL9-2, A0A251UH99, A0A251UQN5, A0A251UW49 -> Response to copper ion starvation, and Ctr copper transporter
A0A251RNB9, A0A251RPR1, A0A251RQ76, AMYB, A0A251S0V5, A0A251S449, A0A251SDZ4, A0A251SE04, A0A251SEL2, A0A251SHD6, A0A251SHK7, A0A251SHY4, A0A251SM30, A0A251SUM9, A0A251SVA3, A0A251SVY7, A0A251SYV1, MGST3, A0A251TAL2, A0A251U0S1, A0A251UJV5, A0A251V581, A0A251V683, A0A251V9Q1, A0A251V9Q7 -> Mixed, incl. Thaumatin, conserved site, and MAPEG family
A0A251RNB9, A0A251RPR1, A0A251RQ76, AMYB, A0A251S0V5, A0A251S449, A0A251SHD6, A0A251SHK7, A0A251SM30, A0A251SUM9, A0A251SVA3, A0A251SVY7, A0A251SYV1, MGST3, A0A251TAL2, A0A251U0S1, A0A251V581, A0A251V683, A0A251V9Q1, A0A251V9Q7 -> Mixed, incl. MAPEG family, and Cytolysin/lectin
A0A251RPR1, AMYB, A0A251S0V5, A0A251S449, A0A251SHK7, A0A251SUM9, A0A251SVY7, A0A251U0S1, A0A251V581, A0A251V683, A0A251V9Q1, A0A251V9Q7 -> Mixed, incl. Cytolysin/lectin, and L-ascorbate oxidase, plants
